IMP biosynthesis via de novo pathway in Rhodococcus equi 103S

Class: Purine metabolism. Proteins placed by automatic annotation (unreviewed entries).

Sub-pathway: IMP from 5-formamido-1-(5-phospho-D-ribosyl)imidazole-4-carboxamide
Step 1 of 1: IMP cyclohydrolase (EC 3.5.4.10); phosphoribosylaminoimidazolecarboxamide formyltransferase (EC 2.1.2.3). Genes: purHJ (REQ_11410, A0A3S5Y3V3)
  IMP + H2O = 5-formamido-1-(5-phospho-D-ribosyl)imidazole-4-carboxamide [RHEA:18445]
  (6R)-10-formyltetrahydrofolate + 5-amino-1-(5-phospho-beta-D-ribosyl)imidazole-4-carboxamide = 5-formamido-1-(5-phospho-D-ribosyl)imidazole-4-carboxamide + (6S)-5,6,7,8-tetrahydrofolate [RHEA:22192]

Sub-pathway: N(1)-(5-phospho-D-ribosyl)glycinamide from 5-phospho-alpha-D-ribose 1-diphosphate
Step 1 of 2: amidophosphoribosyltransferase (EC 2.4.2.14). Genes: purF (REQ_08400, A0A3S5Y346)
  5-phospho-beta-D-ribosylamine + L-glutamate + diphosphate = 5-phospho-alpha-D-ribose 1-diphosphate + L-glutamine + H2O [RHEA:14905]
Step 2 of 2: phosphoribosylamine--glycine ligase (EC 6.3.4.13). Genes: purD (REQ_07860, A0A3S5Y2Z6)
  5-phospho-beta-D-ribosylamine + glycine + ATP = N(1)-(5-phospho-beta-D-ribosyl)glycinamide + ADP + phosphate + H(+) [RHEA:17453]

Sub-pathway: N(2)-formyl-N(1)-(5-phospho-D-ribosyl)glycinamide from N(1)-(5-phospho-D-ribosyl)glycinamide (10-formyl THF route)
Step 1 of 1: phosphoribosylglycinamide formyltransferase 1 (EC 2.1.2.2). Genes: purN (REQ_11400, A0A3S5Y3Z3)
  N(1)-(5-phospho-beta-D-ribosyl)glycinamide + (6R)-10-formyltetrahydrofolate = N(2)-formyl-N(1)-(5-phospho-beta-D-ribosyl)glycinamide + (6S)-5,6,7,8-tetrahydrofolate + H(+) [RHEA:15053]

Sub-pathway: N(2)-formyl-N(1)-(5-phospho-D-ribosyl)glycinamide from N(1)-(5-phospho-D-ribosyl)glycinamide (formate route)
Step 1 of 1: phosphoribosylglycinamide formyltransferase 2 (EC 6.3.1.21). Genes: purT (REQ_39360, A0A3S5YBQ0)
  N(1)-(5-phospho-beta-D-ribosyl)glycinamide + formate + ATP = N(2)-formyl-N(1)-(5-phospho-beta-D-ribosyl)glycinamide + ADP + phosphate + H(+) [RHEA:24829]

Sub-pathway: 5-amino-1-(5-phospho-D-ribosyl)imidazole from N(2)-formyl-N(1)-(5-phospho-D-ribosyl)glycinamide
Step 1 of 2: phosphoribosylformylglycinamidine synthase (EC 6.3.5.3). Genes: purL (REQ_08350, A0A3S5Y313), purS (REQ_08260, A0A3S5Y337)
  N(2)-formyl-N(1)-(5-phospho-beta-D-ribosyl)glycinamide + L-glutamine + ATP + H2O = 2-formamido-N(1)-(5-O-phospho-beta-D-ribosyl)acetamidine + L-glutamate + ADP + phosphate + H(+) [RHEA:17129]
Step 1 of 2: phosphoribosylformylglycinamidine synthase (EC 6.3.5.3); glutaminase (EC 3.5.1.2). Genes: purQ (REQ_08270, A0A3S5Y304)
  N(2)-formyl-N(1)-(5-phospho-beta-D-ribosyl)glycinamide + L-glutamine + ATP + H2O = 2-formamido-N(1)-(5-O-phospho-beta-D-ribosyl)acetamidine + L-glutamate + ADP + phosphate + H(+) [RHEA:17129]
  L-glutamine + H2O = L-glutamate + NH4(+) [RHEA:15889]
Step 2 of 2: phosphoribosylformylglycinamidine cyclo-ligase (EC 6.3.3.1). Genes: purM (REQ_08410, A0A3S5Y350)
  2-formamido-N(1)-(5-O-phospho-beta-D-ribosyl)acetamidine + ATP = 5-amino-1-(5-phospho-beta-D-ribosyl)imidazole + ADP + phosphate + H(+) [RHEA:23032]

Sub-pathway: 5-amino-1-(5-phospho-D-ribosyl)imidazole-4-carboxylate from 5-amino-1-(5-phospho-D-ribosyl)imidazole (N5-CAIR route)
Step 1 of 2: 5-(carboxyamino)imidazole ribonucleotide synthase (EC 6.3.4.18). Genes: purK (REQ_33770, A0A3S5Y9W3)
  5-amino-1-(5-phospho-beta-D-ribosyl)imidazole + hydrogencarbonate + ATP = 5-carboxyamino-1-(5-phospho-D-ribosyl)imidazole + ADP + phosphate + 2 H(+) [RHEA:19317]
Step 2 of 2: 5-(carboxyamino)imidazole ribonucleotide mutase (EC 5.4.99.18). Genes: purE (REQ_33760, A0A3S5YA06)
  5-carboxyamino-1-(5-phospho-D-ribosyl)imidazole + H(+) = 5-amino-1-(5-phospho-D-ribosyl)imidazole-4-carboxylate [RHEA:13193]

Sub-pathway: 5-amino-1-(5-phospho-D-ribosyl)imidazole-4-carboxamide from 5-amino-1-(5-phospho-D-ribosyl)imidazole-4-carboxylate
Step 1 of 2: phosphoribosylaminoimidazolesuccinocarboxamide synthase (EC 6.3.2.6). Genes: purC (REQ_08080, A0A3S5Y330)
  5-amino-1-(5-phospho-D-ribosyl)imidazole-4-carboxylate + L-aspartate + ATP = (2S)-2-[5-amino-1-(5-phospho-beta-D-ribosyl)imidazole-4-carboxamido]succinate + ADP + phosphate + 2 H(+) [RHEA:22628]
Step 2 of 2: adenylosuccinate lyase (EC 4.3.2.2). Genes: purB (REQ_07890, A0A3S5Y2Y7)
  (2S)-2-[5-amino-1-(5-phospho-beta-D-ribosyl)imidazole-4-carboxamido]succinate = 5-amino-1-(5-phospho-beta-D-ribosyl)imidazole-4-carboxamide + fumarate [RHEA:23920]
  N(6)-(1,2-dicarboxyethyl)-AMP = fumarate + AMP [RHEA:16853]

Sub-pathway: formate from 10-formyl-5,6,7,8-tetrahydrofolate
Step 1 of 1: formyltetrahydrofolate deformylase (EC 3.5.1.10). Genes: purU (REQ_38120, A0A3S5YBD7)
  (6R)-10-formyltetrahydrofolate + H2O = (6S)-5,6,7,8-tetrahydrofolate + formate + H(+) [RHEA:19833]
